Protein homeostasis > ubiquitin-proteasome system > N-degron pathways > Ac/N-degron pathway > Doa10 E3 ubiquitin ligase complex > E2 ubiquitin-conjugating component Ubc32
Manihot esculenta, MapMan bin assignment (MapMan store resource 540)

Identifier: 19.2.1.1.1.2
Parent bin: Protein homeostasis > ubiquitin-proteasome system > N-degron pathways > Ac/N-degron pathway > Doa10 E3 ubiquitin ligase complex

Genes assigned to this bin (2):
- LOC110602608 (ubiquitin-conjugating enzyme E2 32)
- LOC110611457 (ubiquitin-conjugating enzyme E2 32)
